Lysine metabolism in Faecalibacterium prausnitzii ERR1022327
Subsystem of AGORA2 Faecalibacterium prausnitzii ERR1022327, a genome-scale metabolic model of Faecalibacterium prausnitzii ERR1022327, version 2.01. It holds 7 reactions and 4 genes.

1. L,L-diaminopimelate aminotransferase (26DAPLLAT), EC 2.6.1.83
   LL-2,6-Diaminoheptanedioate + 2-Oxoglutarate ⇌ L-glutamate + H2O + H+ + 2,3,4,5-Tetrahydrodipicolinate  (cytosol)
   Genes: ERR1022327.contigs.RAST.CDS.1644

2. diaminopimelate epimerase (DAPE), EC 5.1.1.7
   LL-2,6-Diaminoheptanedioate ⇌ meso-2,6-Diaminoheptanedioate  (cytosol)
   Genes: ERR1022327.contigs.RAST.CDS.1646

3. diaminopimelate decarboxylase (DAPDC), EC 4.1.1.20
   meso-2,6-Diaminoheptanedioate + H+ → CO2 + L-lysine  (cytosol)
   Genes: ERR1022327.contigs.RAST.CDS.2465

4. lysine decarboxylase (LYSDC), EC 4.1.1.18
   H+ + L-lysine → 1,5-Diaminopentane + CO2  (cytosol)
   Genes: ERR1022327.contigs.RAST.CDS.931

5. dihydrodipicolinate synthase (DHDPS), EC 4.3.3.7
   L-Aspartate 4-semialdehyde + Pyruvate → 2,3-Dihydrodipicolinate + 2 H2O + H+  (cytosol)

6. dihydrodipicolinate reductase (NADPH) (DHDPRy), EC 1.3.1.26
   2,3-Dihydrodipicolinate + H+ + NADPH → NADP+ + 2,3,4,5-Tetrahydrodipicolinate  (cytosol)

7. L-2-Amino-6-oxopimelate conversion to 2,3,4,5-Tetrahydrodipicolinate (spontaneous) (L2A6ODs)
   L-2-Amino-6-oxopimelate → H2O + H+ + 2,3,4,5-Tetrahydrodipicolinate  (cytosol)